Pathway: Toll-like receptor signaling pathway - Globicephala melas (long-finned pilot whale)
KEGG pathway gmf04620
Organism: Globicephala melas (long-finned pilot whale) (Eukaryotes > Animals > Mammals > Artiodactyla)
Genes are placed on KEGG's reference pathway by orthology. The organism may not use every step.
Class: Organismal Systems > Immune system

Specific families of pattern recognition receptors are responsible for detecting microbial pathogens and generating innate immune responses. Toll-like receptors (TLRs) are membrane-bound receptors identified as homologs of Toll in Drosophila. Mammalian TLRs are expressed on innate immune cells, such as macrophages and dendritic cells, and respond to the membrane components of Gram-positive or Gram-negative bacteria. Pathogen recognition by TLRs provokes rapid activation of innate immunity by inducing production of proinflammatory cytokines and upregulation of costimulatory molecules. TLR signaling pathways are separated into two groups: a MyD88-dependent pathway that leads to the production of proinflammatory cytokines with quick activation of NF-{kappa}B and MAPK, and a MyD88-independent pathway associated with the induction of IFN-beta and IFN-inducible genes, and maturation of dendritic cells with slow activation of NF-{kappa}B and MAPK.

[Interactions and regulation (reference wiring, genes placed by orthology)]
- TLR1 binds TLR2.
- TLR2 activates RAC1 and the complex of MYD88 + TOLLIP + TIRAP.
- RAC1 activates PIK3CA group (PIK3CA, PIK3CB, PIK3CD, PIK3R1, PIK3R3, PIK3R2).
- PIK3CA group indirectly activates AKT3/AKT2/AKT1.
- AKT3/AKT2/AKT1 indirectly activates NFKB1/RELA.
- NFKB1/RELA induces expression of TNF, IL1B, IL6, IL12A/IL12B, CXCL8, CCL5, 115866396 [CCL3]/115866398 [CCL3] and 115866397 [CCL4].
- LY96 binds TLR4.
- TLR4 activates MYD88 and TICAM2.
- TICAM2 activates TICAM1.
- TICAM1 activates TRAF3 and the complex of TRAF6 + RIPK1.
- The complex of TRAF6 + RIPK1 activates MAP3K7.
- MAP3K7 activates IKBKB, MAP2K3/MAP2K6 and MAP2K4/MAP2K7 by phosphorylation.
- IKBKB phosphorylates NFKBIA.
- NFKBIA inhibits NFKB1/RELA.
- MAP2K4/MAP2K7 phosphorylates MAPK9/MAPK10/MAPK8.
- MAPK9/MAPK10/MAPK8 phosphorylates FOS/JUN.
- FOS/JUN induces expression of TNF, IL1B, IL6, IL12A/IL12B, CXCL8, CCL5, 115866396 [CCL3]/115866398 [CCL3] and 115866397 [CCL4].
- MAP2K3/MAP2K6 phosphorylates MAPK11 group (MAPK11, MAPK12, MAPK13, MAPK14).
- MAPK11 group activates FOS/JUN.
- TRAF3 activates the complex of TBK1 + IKBKE.
- The complex of TBK1 + IKBKE activates IRF7 and IRF3 by phosphorylation.
- IRF7 induces expression of 115839003 [IFNA]/132597485 [IFNA]/132597487 [IFNA] and IFNB1.
- IRF3 induces expression of CD40, CD80, CD86, IFNB1, CXCL10, CXCL11 and CXCL9.
- MYD88 activates the complex of IRAK1 + IRAK4 and FADD.
- FADD activates CASP8.
- The complex of IRAK1 + IRAK4 activates TRAF6.
- TRAF6 activates MAP3K7 and IRF5.
- IRF5 induces expression of TNF, IL1B, IL6, IL12A/IL12B, CXCL8, CCL5, 115866396 [CCL3]/115866398 [CCL3], 115839003 [IFNA]/132597485 [IFNA]/132597487 [IFNA] and IFNB1.
- IRF5 is linked to 115866397 [CCL4] (relation type not given).
- TLR6 binds TLR2.
- CD14 activates TLR4.
- The complex of MYD88 + TIRAP activates TRAF6.
- TAB1 binds TAB2 and MAP3K7.
- The complex of IKBKB + CHUK + IKBKG activates NFKB1.
- TLR5 activates MYD88.
- RIPK1 inhibits TRAF6.
- MAP3K8 inhibits NFKB1.
- MAP3K8 phosphorylates MAP2K1/MAP2K2.
- MAP2K1/MAP2K2 phosphorylates MAPK1/MAPK3.
- MAPK1/MAPK3 activates FOS/JUN.
- 115858941 [TLR9] activates MYD88.
- MYD88 activates IRAK1.
- TLR3 activates TICAM1.
- TLR7/TLR8 binds MYD88.
- IRAK4 binds TRAF6.
- IRAK4 activates IRAK1 by phosphorylation.
- IRAK1 activates IRF7 by phosphorylation.
- TRAF6 activates IRF7 by phosphorylation.
- SPP1 activates IRF7.
- CHUK phosphorylates IRF7.
- 115839003 [IFNA]/132597485 [IFNA]/132597487 [IFNA] activates IFNAR1/IFNAR2.
- IFNAR1/IFNAR2 activates JAK1 and TYK2.
- TYK2 activates the complex of IRF9 + STAT2 + STAT1.
- The complex of IRF9 + STAT2 + STAT1 induces expression of CXCL10 and CXCL11.
- JAK1 activates the complex of IRF9 + STAT2 + STAT1.
- IFNB1 activates IFNAR1/IFNAR2.
- STAT1 induces expression of CXCL9.

[Genes]
- PIK3CA (115856680): (RefSeq) phosphatidylinositol 4,5-bisphosphate 3-kinase catalytic subunit alpha isoform [K00922; EC 2.7.1.153]
- PIK3CB (115862047): (RefSeq) phosphatidylinositol 4,5-bisphosphate 3-kinase catalytic subunit beta isoform isoform X1 [K00922; EC 2.7.1.153]
- PIK3CD (115864996): (RefSeq) phosphatidylinositol 4,5-bisphosphate 3-kinase catalytic subunit delta isoform isoform X1 [K00922; EC 2.7.1.153]
- CTSK (115846987): cathepsin K [K01371; EC 3.4.22.38]
- FADD (115840406): FAS-associated death domain protein [K02373]
- NFKB1 (115846416): nuclear factor NF-kappa-B p105 subunit [K02580]
- PIK3R1 (115846155): (RefSeq) phosphatidylinositol 3-kinase regulatory subunit alpha isoform X1 [K02649]
- PIK3R3 (115860360): (RefSeq) phosphatidylinositol 3-kinase regulatory subunit gamma isoform X1 [K02649]
- PIK3R2 (115865378): (RefSeq) phosphatidylinositol 3-kinase regulatory subunit beta isoform X1 [K02649]
- RIPK1 (115866217): receptor-interacting serine/threonine-protein kinase 1 [K02861; EC 2.7.11.1]
- TNF (115849411): (RefSeq) tumor necrosis factor [K03156]
- CD40 (115848219): tumor necrosis factor receptor superfamily member 5 [K03160]
- TRAF3 (115867205): TNF receptor-associated factor 3 [K03174]
- TRAF6 (115857534): (RefSeq) TNF receptor-associated factor 6 isoform X1 [K03175; EC 2.3.2.27]
- MAP2K1 (115862891): mitogen-activated protein kinase kinase 1 [K04368; EC 2.7.12.2]
- MAP2K2 (115865036): mitogen-activated protein kinase kinase 2 [K04369; EC 2.7.12.2]
- MAPK1 (115841907): mitogen-activated protein kinase 1/3 [K04371; EC 2.7.11.24]
- MAPK3 (115861165): mitogen-activated protein kinase 1/3 [K04371; EC 2.7.11.24]
- FOS (115839720): (RefSeq) protein c-Fos [K04379]
- CD14 (115860034): monocyte differentiation antigen CD14 [K04391]
- RAC1 (115846836): (RefSeq) ras-related C3 botulinum toxin substrate 1 [K04392]
- CASP8 (115852188): caspase 8 [K04398; EC 3.4.22.61]
- TAB1 (115852779): TAK1-binding protein 1 [K04403]
- TAB2 (115851342): TAK1-binding protein 2 [K04404]
- MAP3K8 (115839980): mitogen-activated protein kinase kinase kinase 8 [K04415; EC 2.7.11.25]
- MAP3K7 (115854857): mitogen-activated protein kinase kinase kinase 7 [K04427; EC 2.7.11.25]
- MAP2K4 (115855808): mitogen-activated protein kinase kinase 4 [K04430; EC 2.7.12.2]
- MAP2K7 (115865138): mitogen-activated protein kinase kinase 7 [K04431; EC 2.7.12.2]
- MAP2K3 (115855723): mitogen-activated protein kinase kinase 3 [K04432; EC 2.7.12.2]
- MAP2K6 (115842766): mitogen-activated protein kinase kinase 6 [K04433; EC 2.7.12.2]
- MAPK9 (115846189): mitogen-activated protein kinase 8/9/10 (c-Jun N-terminal kinase) [K04440; EC 2.7.11.24]
- MAPK10 (115847309): mitogen-activated protein kinase 8/9/10 (c-Jun N-terminal kinase) [K04440; EC 2.7.11.24]
- MAPK8 (115847633): mitogen-activated protein kinase 8/9/10 (c-Jun N-terminal kinase) [K04440; EC 2.7.11.24]
- MAPK11 (115852631): p38 MAP kinase [K04441; EC 2.7.11.24]
- MAPK12 (115852632): p38 MAP kinase [K04441; EC 2.7.11.24]
- MAPK13 (115860778): p38 MAP kinase [K04441; EC 2.7.11.24]
- MAPK14 (115860779): p38 MAP kinase [K04441; EC 2.7.11.24]
- JUN (115860470): transcription factor AP-1 [K04448]
- AKT3 (115859512): RAC serine/threonine-protein kinase [K04456; EC 2.7.11.1]
- AKT2 (115862431): RAC serine/threonine-protein kinase [K04456; EC 2.7.11.1]
- AKT1 (115867161): RAC serine/threonine-protein kinase [K04456; EC 2.7.11.1]
- CHUK (115857890): inhibitor of nuclear factor kappa-B kinase subunit alpha [K04467; EC 2.7.11.10]
- IL1B (115842455): (RefSeq) interleukin-1 beta [K04519]
- IRF9 (115852145): interferon regulatory factor 9 [K04693]
- MYD88 (115838903): myeloid differentiation primary response protein MyD88 [K04729]
- IRAK1 (115849301): interleukin-1 receptor-associated kinase 1 [K04730; EC 2.7.11.1]
- IRAK4 (115841424): interleukin-1 receptor-associated kinase 4 [K04733; EC 2.7.11.1]
- NFKBIA (115852219): (RefSeq) NF-kappa-B inhibitor alpha [K04734]
- RELA (115840531): transcription factor p65 [K04735]
- IFNAR1 (115865777): interferon receptor 1 [K05130]
- IFNAR2 (115865775): interferon receptor 2 [K05131]
- TLR1 (115865944): toll-like receptor 1 [K05398]
- LBP (115839243): lipopolysaccharide-binding protein [K05399]
- LY96 (115854922): lymphocyte antigen 96 [K05400]
- TLR3 (115839527): toll-like receptor 3 [K05401]
- TOLLIP (115840372): toll-interacting protein [K05402]
- TIRAP (115844095): toll-interleukin 1 receptor (TIR) domain-containing adaptor protein [K05403]
- TLR7 (115846460): toll-like receptor 7 [K05404]
- IL6 (115853602): interleukin 6 [K05405]
- IL12A (115844883): (RefSeq) interleukin-12 subunit alpha [K05406]
- 115866396: C-C motif chemokine 3-like [K05408]
- 115866398: C-C motif chemokine 3-like [K05408]
- TICAM2 (115860234): TRIF-related adaptor molecule [K05409]
- TBK1 (115858506): (RefSeq) serine/threonine-protein kinase TBK1 [K05410; EC 2.7.11.10]
- IRF3 (115849073): (RefSeq) interferon regulatory factor 3 isoform X1 [K05411]
- CD80 (115853722): CD80 antigen [K05412]
- CD86 (115854182): CD86 antigen [K05413]
- 115839003: interferon alpha-1 [K05414]
- 132597485: interferon alpha-4-like [K05414]
- 132597487: interferon alpha-1-like [K05414]
- IFNB1 (115844022): interferon beta [K05415]
- CXCL9 (115864343): C-X-C motif chemokine 9 [K05416]
- IL12B (115844291): (RefSeq) interleukin-12 subunit beta [K05425]
- TICAM1 (115865059): toll-like receptor adapter molecule 1 [K05842]
- SPP1 (115858109): secreted phosphoprotein 1 [K06250]
- IKBKB (115840814): inhibitor of nuclear factor kappa-B kinase subunit beta [K07209; EC 2.7.11.10]
- IKBKG (115850280): inhibitor of nuclear factor kappa-B kinase subunit gamma [K07210]
- IKBKE (115861762): inhibitor of nuclear factor kappa-B kinase subunit epsilon [K07211; EC 2.7.11.10]
- IRF5 (115851648): interferon regulatory factor 5 [K09446]
- IRF7 (115849550): interferon regulatory factor 7 [K09447]
- CXCL8 (115864315): (RefSeq) interleukin-8 [K10030]
- TLR2 (115864496): (RefSeq) toll-like receptor 2 [K10159]
- TLR4 (115854536): (RefSeq) toll-like receptor 4 isoform X1 [K10160]
- 115858941: toll-like receptor 9 [K10161]
- TLR5 (115859437): toll-like receptor 5 [K10168]
- TLR6 (115865943): (RefSeq) toll-like receptor 6 [K10169]
- TLR8 (115846461): toll-like receptor 8 [K10170]
- JAK1 (115858221): Janus kinase 1 [K11217; EC 2.7.10.2]
- TYK2 (115865188): non-receptor tyrosine-protein kinase TYK2 [K11219; EC 2.7.10.2]
- STAT1 (115847682): signal transducer and activator of transcription 1 [K11220]
- STAT2 (115858596): signal transducer and activator of transcription 2 [K11221]
- CCL5 (115866400): (RefSeq) C-C motif chemokine 5 [K12499]
- CXCL10 (115864344): (RefSeq) C-X-C motif chemokine 10 [K12671]
- CXCL11 (115864421): C-X-C motif chemokine 11 [K12672]
- 115866397: C-C motif chemokine 4 [K12964]
